# Sopen04g027330 targets

Organism: Solanum pennellii
Source: PlantRegMap
Method: promoter scan with the factor's binding motif, no further support

Genes with the motif in their promoter (403):
Sopen06g010210, Sopen03g037960, Sopen11g008560, Sopen00g007940, Sopen05g008610, Sopen10g030420, Sopen02g034850, Sopen03g031350, Sopen01g042080, Sopen07g012060, Sopen05g009070, Sopen01g022590, Sopen07g019090, Sopen01g042070, Sopen02g014370, Sopen02g029960, Sopen04g030520, Sopen07g029440, Sopen05g028230, Sopen01g030740, Sopen02g002080, Sopen01g015980, Sopen01g033970, Sopen02g002040, Sopen05g033230,
Sopen05g032120, Sopen06g003140, Sopen09g010870, Sopen11g026450, Sopen05g013990, Sopen02g038060, Sopen10g009970, Sopen01g007340, Sopen09g001380, Sopen12g017840, Sopen07g013180, Sopen11g015580, Sopen07g011360, Sopen06g009920, Sopen04g031360, Sopen02g030290, Sopen09g016280, Sopen01g049910, Sopen09g028030, Sopen03g025540, Sopen01g018800, Sopen11g029370, Sopen06g008570, Sopen11g004180, Sopen08g006760,
Sopen12g017460, Sopen10g025480, Sopen04g033360, Sopen07g004100, Sopen12g001010, Sopen02g032250, Sopen10g029930, Sopen11g019620, Sopen07g011570, Sopen07g024140, Sopen03g023560, Sopen03g003410, Sopen09g004370, Sopen01g038920, Sopen01g040400, Sopen12g007220, Sopen01g040340, Sopen01g023870, Sopen02g020710, Sopen12g030430, Sopen05g002990, Sopen01g053480, Sopen06g003900, Sopen06g019630, Sopen09g022760,
Sopen08g029610, Sopen08g003110, Sopen02g032110, Sopen04g022510, Sopen10g032810, Sopen06g029400, Sopen08g022810, Sopen12g026710, Sopen08g007000, Sopen01g044790, Sopen03g017970, Sopen01g050260, Sopen10g023830, Sopen09g025980, Sopen11g003330, Sopen10g017640, Sopen07g028100, Sopen06g027350, Sopen07g006400, Sopen09g001080, Sopen07g015960, Sopen01g038820, Sopen03g014400, Sopen03g036220, Sopen01g052990,
Sopen08g028560, Sopen07g033280, Sopen02g027900, Sopen03g028620, Sopen05g027250, Sopen09g027320, Sopen04g020650, Sopen01g019520, Sopen07g030830, Sopen08g013850, Sopen03g029760, Sopen01g009030, Sopen01g031180, Sopen04g028110, Sopen10g008730, Sopen09g001370, Sopen10g017830, Sopen02g017670, Sopen02g009500, Sopen03g031060, Sopen10g020900, Sopen00g005690, Sopen05g029620, Sopen11g010330, Sopen05g004500,
Sopen02g037430, Sopen02g020280, Sopen01g041370, Sopen12g006430, Sopen09g020490, Sopen03g035620, Sopen05g005970, Sopen08g026950, Sopen04g035690, Sopen03g026540, Sopen05g029980, Sopen11g027740, Sopen10g028980, Sopen01g042270, Sopen10g005390, Sopen08g022310, Sopen12g029810, Sopen03g008310, Sopen05g003110, Sopen08g003810, Sopen02g015980, Sopen03g036480, Sopen05g007420, Sopen03g036950, Sopen02g033970,
Sopen03g008960, Sopen09g031260, Sopen06g015390, Sopen04g012020, Sopen07g030290, Sopen03g041380, Sopen01g024770, Sopen12g034520, Sopen08g017260, Sopen11g025570, Sopen04g030530, Sopen07g027420, Sopen02g027620, Sopen05g029460, Sopen08g001360, Sopen02g031130, Sopen08g026760, Sopen03g036000, Sopen10g035360, Sopen01g005550, Sopen08g016910, Sopen01g051170, Sopen09g030860, Sopen08g023700, Sopen01g022960,
Sopen08g017870, Sopen09g034960, Sopen04g026790, Sopen08g020110, Sopen12g023370, Sopen12g020100, Sopen08g029420, Sopen07g017360, Sopen11g015510, Sopen09g030790, Sopen04g030590, Sopen10g034700, Sopen01g045750, Sopen04g024380, Sopen11g026000, Sopen03g039080, Sopen07g022770, Sopen02g006060, Sopen01g047530, Sopen04g006820, Sopen01g014060, Sopen07g028730, Sopen08g009100, Sopen03g036640, Sopen11g003660,
Sopen11g008170, Sopen03g021350, Sopen01g011670, Sopen07g027830, Sopen12g003600, Sopen11g004410, Sopen01g020220, Sopen10g032920, Sopen07g031900, Sopen03g005650, Sopen08g001620, Sopen01g016540, Sopen10g013210, Sopen04g035530, Sopen01g028330, Sopen07g031220, Sopen02g028250, Sopen12g028110, Sopen02g008190, Sopen03g020290, Sopen01g034150, Sopen01g029980, Sopen02g021710, Sopen12g021570, Sopen07g025860,
Sopen11g023590, Sopen09g009020, Sopen10g004600, Sopen06g022840, Sopen08g003320, Sopen08g031140, Sopen02g012430, Sopen01g037170, Sopen01g003560, Sopen10g036150, Sopen06g030180, Sopen12g009290, Sopen11g011560, Sopen08g003480, Sopen03g036210, Sopen11g013040, Sopen06g035430, Sopen09g001690, Sopen01g042090, Sopen03g035380, Sopen04g026700, Sopen05g033570, Sopen03g038990, Sopen00g010940, Sopen10g028330,
Sopen07g031600, Sopen11g027660, Sopen08g027800, Sopen01g004750, Sopen05g002500, Sopen05g005830, Sopen06g001630, Sopen05g008080, Sopen03g032230, Sopen06g001860, Sopen01g042650, Sopen01g028890, Sopen03g033350, Sopen01g022350, Sopen12g025210, Sopen10g033400, Sopen02g006690, Sopen12g002350, Sopen02g033330, Sopen04g028750, Sopen09g005570, Sopen03g002780, Sopen06g001510, Sopen03g006860, Sopen02g001910,
Sopen07g001080, Sopen01g035250, Sopen04g035880, Sopen10g014860, Sopen11g002150, Sopen03g020250, Sopen12g032050, Sopen03g028070, Sopen07g011520, Sopen08g002120, Sopen00g011880, Sopen04g021290, Sopen04g002760, Sopen03g038100, Sopen06g019800, Sopen08g021770, Sopen06g017800, Sopen02g027060, Sopen02g038030, Sopen05g003330, Sopen05g026200, Sopen06g007050, Sopen05g026310, Sopen01g049270, Sopen11g021820,
Sopen05g010910, Sopen02g035290, Sopen08g020930, Sopen02g036310, Sopen11g005410, Sopen05g028170, Sopen03g004900, Sopen08g012380, Sopen00g010230, Sopen07g029340, Sopen09g011660, Sopen06g015850, Sopen02g031550, Sopen01g003010, Sopen01g049970, Sopen03g040660, Sopen02g018460, Sopen04g031000, Sopen02g017850, Sopen10g033460, Sopen06g020750, Sopen01g040970, Sopen04g024630, Sopen06g006080, Sopen10g035240,
Sopen12g028760, Sopen03g039490, Sopen06g034740, Sopen04g005640, Sopen09g033620, Sopen02g035680, Sopen02g006130, Sopen09g003650, Sopen10g024810, Sopen05g011660, Sopen07g002610, Sopen01g021540, Sopen11g028430, Sopen04g029680, Sopen12g025420, Sopen04g020020, Sopen01g048160, Sopen01g049010, Sopen04g032830, Sopen06g002600, Sopen05g016160, Sopen02g026230, Sopen10g030030, Sopen06g018340, Sopen01g003850,
Sopen05g014550, Sopen10g001160, Sopen01g014380, Sopen04g031960, Sopen00g013110, Sopen10g020510, Sopen02g036530, Sopen01g054320, Sopen12g029840, Sopen04g014730, Sopen03g032310, Sopen11g026480, Sopen03g029450, Sopen06g003380, Sopen05g031680, Sopen01g031120, Sopen10g020880, Sopen07g031170, Sopen06g009950, Sopen06g021090, Sopen03g032860, Sopen09g018860, Sopen02g012920, Sopen03g037530, Sopen07g027080,
Sopen01g029640, Sopen10g035410, Sopen04g002940, Sopen08g030720, Sopen11g010890, Sopen01g007200, Sopen08g022820, Sopen03g036490, Sopen09g034250, Sopen07g030920, Sopen01g051210, Sopen05g034190, Sopen07g027970, Sopen06g004730, Sopen02g010190, Sopen07g017220, Sopen01g035950, Sopen06g026130, Sopen01g051180, Sopen01g016850, Sopen01g044470, Sopen00g005560, Sopen03g024330, Sopen03g015740, Sopen01g028720,
Sopen10g031250, Sopen02g019820, Sopen06g023650
